Sulfur metabolism - Thermotoga neapolitana
KEGG pathway tna00920
Organism: Thermotoga neapolitana (Prokaryotes > Bacteria > Thermotogota > Thermotoga)
Derived from the reference map by orthology, which does not show that the pathway is active here.
Class: Metabolism > Energy metabolism

Sulfur is an essential element for life and the metabolism of organic sulfur compounds plays an important role in the global sulfur cycle. Sulfur occurs in various oxidation states ranging from +6 in sulfate to -2 in sulfide (H2S). Sulfate reduction can occur in both an energy consuming assimilatory pathway and an energy producing dissimilatory pathway. The assimilatory pathway, which is found in a wide range of organisms, produces reduced sulfur compounds for the biosynthesis of S-containing amino acids and does not lead to direct excretion of sulfide. In the dissimilatory pathway, which is restricted to obligatory anaerobic bacterial and archaeal lineages, sulfate (or sulfur) is the terminal electron acceptor of the respiratory chain producing large quantities of inorganic sulfide. Both pathways start from the activation of sulfate by reaction with ATP to form adenylyl sulfate (APS). In the assimilatory pathway APS is converted to 3'-phosphoadenylyl sulfate (PAPS) and then reduced to sulfite, and sulfite is further reduced to sulfide by the assimilatory sulfite reductase. In the dissimilatory pathway APS is directly reduced to sulfite, and sulfite is further reduced to sulfide by the dissimilatory sulfite reductase. The capacity for oxidation of sulfur is quite widespread among bacteria and archaea, comprising phototrophs and chemolithoautotrophs. The SOX (sulfur-oxidation) system is a well-known sulfur oxidation pathway and is found in both photosynthetic and non-photosynthetic sulfur-oxidizing bacteria. Green sulfur bacteria and purple sulfur bacteria carry out anoxygenic photosynthesis with reduced sulfur compounds such as sulfide and elemental sulfur, as well as thiosulfate (in some species with the SOX system), as the electron donor for photoautotrophic growth. In some chemolithoautotrophic sulfur oxidizers (such as Thiobacillus denitrificans), it has been suggested that dissimilatory sulfur reduction enzymes operate in the reverse direction, forming a sulfur oxidation pathway from sulfite to APS and then to sulfate.

Cysteine biosynthesis, serine => cysteine (module M00021, complete in this genome)
(1) L-Serine => O-Acetyl-L-serine. L-Serine + Acetyl-CoA <=> O-Acetyl-L-serine + CoA (R00586, EC 2.3.1.30). Catalysed by serine O-acetyltransferase: CTN_1920.
(2) O-Acetyl-L-serine + Hydrogen sulfide => L-Cysteine. O-Acetyl-L-serine + Hydrogen sulfide <=> L-Cysteine + Acetate (R00897, EC 2.5.1.47). Catalysed by cysteine synthase: CTN_1921.

Further reactions
* 3'-Phosphoadenylyl sulfate => Adenylyl sulfate. 3'-Phosphoadenylyl sulfate + H2O <=> Adenylyl sulfate + Orthophosphate (R00508, EC 3.1.3.7). Catalysed by bifunctional oligoribonuclease and PAP phosphatase NrnA: CTN_0864.
* L-Homoserine => O-Succinyl-L-homoserine. Succinyl-CoA + L-Homoserine <=> CoA + O-Succinyl-L-homoserine (R01777, EC 2.3.1.46). Catalysed by homoserine O-succinyltransferase/O-acetyltransferase: CTN_1695.

Compounds on the reference map, across all species
Acetate; Succinate; 3'-Phosphoadenylyl sulfate; Adenosine 3',5'-bisphosphate; Sulfate; L-Serine; Acetaldehyde; Sulfur; Sulfite; L-Cysteine; L-Homocysteine; Adenylyl sulfate; Taurine; L-Homoserine; Hydrogen sulfide; Thiosulfate; Methanethiol; Dimethyl sulfide; O-Acetyl-L-serine; O-Succinyl-L-homoserine; Trithionate; Tetrathionate; 2-(Methylthio)ethanesulfonate; S,S-Dimethyl-beta-propiothetin; 3-(Methylthio)propanoate; Dimethyl sulfone; Dimethyl sulfoxide; Methanesulfonic acid; Alkanesulfonate; S-Sulfanylglutathione; Polysulfide; 3-(Methylthio)propanoyl-CoA; 3-(Methylthio)acryloyl-CoA; Protein-trisulfide

Modules complete in this genome
* Cysteine biosynthesis, serine => cysteine (M00021)

Related pathways
* Glycine, serine and threonine metabolism; Cysteine and methionine metabolism; Methane metabolism
